A KEGG organism pathway
Organism: Mannheimia varigena USDA-ARS-USMARC-1312 (Prokaryotes > Bacteria > other Gammaproteobacteria > Mannheimia)
Genes are placed on KEGG's reference pathway by orthology. The organism may not use every step.

Reactions:
- Succinate + Quinone => Fumarate + Hydroquinone. Quinone + Succinate <=> Hydroquinone + Fumarate (R02164, EC 1.3.5.1). Catalysed by succinate dehydrogenase flavoprotein subunit: X874_660; succinate dehydrogenase iron-sulfur subunit: X874_670; succinate dehydrogenase subunit C: X874_680; succinate dehydrogenase subunit D: X874_690.

Other genes on the map:
- X874_6600: NADH dehydrogenase [K03885; EC 1.6.5.9]
- X874_13560: Cytochrome d ubiquinol oxidase subunit 1 [K00425; EC 7.1.1.7]
- X874_13550: Cytochrome d ubiquinol oxidase, subunit II [K00426; EC 7.1.1.7]
- X874_80: ATP synthase subunit alpha [K02111; EC 7.1.2.2, 7.2.2.1]
- X874_100: ATP synthase subunit beta [K02112; EC 7.1.2.2, 7.2.2.1]
- X874_90: ATP synthase gamma chain [K02115]
- X874_70: ATP synthase subunit delta [K02113]
- X874_110: ATP synthase epsilon chain [K02114]
- X874_40: F0F1-type ATP synthase, alpha subunit [K02108]
- X874_60: ATP synthase subunit b [K02109]
- X874_50: ATP synthase subunit c [K02110]
- X874_18050: Inorganic pyrophosphatase 2 [K01507; EC 3.6.1.1]

This pathway is Oxidative phosphorylation - Mannheimia varigena USDA-ARS-USMARC-1312.
KEGG pathway mvg00190
Class: Metabolism > Energy metabolism

Modules complete in this genome:
- Fumarate reductase, prokaryotes (M00150)
- F-type ATPase, prokaryotes and chloroplasts (M00157)
